# RNA biosynthesis > organelle machinery

Organism: Olea europaea
Source: MapMan bin assignment (PLAZA 5.0)

RNA biosynthesis > organelle machinery > RNA polymerase activities (30):
- Oeu032835.1
- Oeu031218.1
- Oeu064085.1
- Oeu062189.1
- Oeu004177.1
- Oeu012810.1
- Oeu047179.2
- Oeu035139.1
- Oeu004607.1
- Oeu006723.1
- Oeu022362.1
- Oeu023663.2
- Oeu027615.1
- Oeu001657.1
- Oeu026847.1
- Oeu007749.1
- Oeu024146.1
- Oeu008732.1
- Oeu001361.1
- Oeu032606.1
- Oeu006374.4
- Oeu015010.1
- Oeu032723.1
- Oeu061029.1
- Oeu054588.1
- Oeu042221.1
- Oeu057833.1
- Oeu058362.1
- Oeu001665.1
- Oeu001246.1

RNA biosynthesis > organelle machinery > transcriptional regulation (43):
Oeu005859.1, Oeu005860.1, Oeu012701.1, Oeu013054.1, Oeu014017.2, Oeu014423.1, Oeu014704.1, Oeu015995.1, Oeu023373.1, Oeu025972.1, Oeu028991.1, Oeu030975.1, Oeu030976.1, Oeu031063.1, Oeu033743.1, Oeu034382.1, Oeu034812.2, Oeu035668.1, Oeu037405.1, Oeu037636.1, Oeu037637.1, Oeu038808.1, Oeu039181.1, Oeu039601.1, Oeu039621.1,
Oeu039938.1, Oeu041347.1, Oeu044747.1, Oeu044775.2, Oeu045220.1, Oeu047467.1, Oeu047887.1, Oeu049102.1, Oeu050423.1, Oeu052570.1, Oeu054328.1, Oeu055110.1, Oeu057390.1, Oeu057704.1, Oeu058768.1, Oeu060723.2, Oeu060725.1, Oeu061029.1

Identifier: 15.6
Parent bin: RNA biosynthesis
Child terms with annotated genes: RNA biosynthesis > organelle machinery > RNA polymerase activities (30); RNA biosynthesis > organelle machinery > transcriptional regulation (43)
